Organism: Diploscapter pachys. Proteins placed by automatic annotation (unreviewed entries).

Sub-pathway: dUMP from dCTP (dUTP route)
Step 2 of 2: dUTP diphosphatase (EC 3.6.1.23). Genes: WR25_21736 (A0A2A2M096)
  dUTP + H2O = dUMP + diphosphate + H(+) [RHEA:10248]

Pathway: dUMP biosynthesis (pyrimidine metabolism) in Diploscapter pachys.
